S-adenosyl-L-methionine biosynthesis in Veillonella criceti

Class: Amino-acid biosynthesis. Proteins placed by automatic annotation (unreviewed entries).

Sub-pathway: S-adenosyl-L-methionine from L-methionine
Step 1 of 1: methionine adenosyltransferase (EC 2.5.1.6). Genes: metK (NCTC12020_00363, A0A380NGP9)
  L-methionine + ATP + H2O = S-adenosyl-L-methionine + phosphate + diphosphate [RHEA:21080]
